NADH dehydrogenase in Candidatus Fervidibacter sacchari PD1

Genome GCF_030520105.1 (Other_Bacteria); 14 of 15 orthologous groups present.

- NuoB, NADH:ubiquinone oxidoreductase 20 kD subunit (chain B) or related Fe-S oxidoreductase (COG0377; EC 7.1.1.2): Q2T83_RS00320 (WP_020249927.1, 219 aa), Q2T83_RS16230 (WP_018195366.1, 205 aa)
- NuoD, NADH:ubiquinone oxidoreductase 49 kD subunit (chain D) (COG0649; EC 7.1.1.2): Q2T83_RS07355 (WP_018195898.1, 394 aa), Q2T83_RS16215 (WP_302898666.1, 405 aa)
- NuoK, NADH:ubiquinone oxidoreductase subunit 11 or 4L (chain K) (COG0713; EC 7.1.1.2): Q2T83_RS07390 (WP_302898720.1, 105 aa), Q2T83_RS07995 (WP_302898734.1, 103 aa)
- NuoA, NADH:ubiquinone oxidoreductase subunit 3 (chain A) (COG0838; EC 7.1.1.2): Q2T83_RS07340 (WP_259094593.1, 125 aa)
- NuoJ, NADH:ubiquinone oxidoreductase subunit 6 (chain J) (COG0839; EC 7.1.1.2): Q2T83_RS07385 (WP_302898719.1, 176 aa), Q2T83_RS08000 (WP_259094370.1, 168 aa)
- NuoC, NADH:ubiquinone oxidoreductase 27 kD subunit (chain C) (COG0852; EC 7.1.1.2): Q2T83_RS07345 (WP_259094591.1, 167 aa), Q2T83_RS16220 (WP_018195369.1, 189 aa)
- NuoH, NADH:ubiquinone oxidoreductase subunit 1 (chain H) (COG1005; EC 7.1.1.2): Q2T83_RS00445 (WP_259100877.1, 344 aa), Q2T83_RS07370 (WP_259094585.1, 357 aa)
- NuoN, NADH:ubiquinone oxidoreductase subunit 2 (chain N) (COG1007; EC 7.1.1.2): Q2T83_RS10675 (WP_020249968.1, 520 aa), Q2T83_RS17985 (WP_259094176.1, 482 aa)
- NuoM, NADH:ubiquinone oxidoreductase subunit 4 (chain M) (COG1008; EC 7.1.1.2): Q2T83_RS07420 (WP_259094578.1, 510 aa), Q2T83_RS14365 (WP_259091987.1, 525 aa)
- NuoL, Membrane H+-translocase/NADH:ubiquinone oxidoreductase subunit 5 (chain L)/Multisubunit Na+/H+ antiporter, MnhA subunit (COG1009; EC 7.1.1.2): Q2T83_RS07405 (WP_259094580.1, 669 aa), Q2T83_RS07990 (WP_259094372.1, 673 aa), Q2T83_RS10770 (WP_259098568.1, 496 aa)
- NuoG, NADH dehydrogenase/NADH:ubiquinone oxidoreductase 75 kD subunit (chain G) (COG1034; EC 7.1.1.2): Q2T83_RS14070 (WP_259091811.1, 761 aa)
- NuoI, Formate hydrogenlyase subunit 6/NADH:ubiquinone oxidoreductase 23 kD subunit (chain I) (COG1143; EC 7.1.1.2): Q2T83_RS00315 (WP_018196841.1, 247 aa), Q2T83_RS00440 (WP_259100760.1, 194 aa), Q2T83_RS10790 (WP_259098524.1, 147 aa)
- NuoF, NADH:ubiquinone oxidoreductase, NADH-binding 51 kD subunit (chain F) (COG1894; EC 7.1.1.2): Q2T83_RS06635 (WP_259094795.1, 426 aa)
- NuoE, NADH:ubiquinone oxidoreductase 24 kD subunit (chain E) (COG1905; EC 7.1.1.2): Q2T83_RS16200 (WP_259093247.1, 164 aa)
Not found in this genome: NDUFA12 (COG3761)
